Glutathione biosynthesis in Machaerirhynchus nigripectus

Class: Sulfur metabolism. Proteins placed by automatic annotation (unreviewed entries).

Sub-pathway: glutathione from L-cysteine and L-glutamate
Step 1 of 2: glutamate--cysteine ligase (EC 6.3.2.2). Genes: Gclc (MACNIG_R01913, A0A7K6JL20)
  L-cysteine + L-glutamate + ATP = gamma-L-glutamyl-L-cysteine + ADP + phosphate + H(+) [RHEA:13285]
Step 2 of 2: glutathione synthase (EC 6.3.2.3). Genes: Gss (MACNIG_R00981, A0A7K6JJS5)
  gamma-L-glutamyl-L-cysteine + glycine + ATP = glutathione + ADP + phosphate + H(+) [RHEA:13557]
  gamma-L-glutamyl-(2S)-2-aminobutanoate + glycine + ATP = ophthalmate + ADP + phosphate + H(+) [RHEA:72075]

Not placed at a step:
Other members. Genes: Gclm (MACNIG_R13608, A0A7K6IVK3)
